Fatty acids biosynthesis in Croceimicrobium hydrocarbonivorans A20-9

Genome GCF_014524565.1 (Bacteroidota); 15 of 15 orthologous groups present.

- AccA, Acetyl-CoA carboxylase alpha subunit (COG0825; EC 6.4.1.2): H4K34_RS04235 (WP_210759588.1, 316 aa)
- AccB, Biotin carboxyl carrier protein (COG0511): H4K34_RS07725 (WP_210760244.1, 166 aa)
- AccC, Biotin carboxylase (COG0439; EC 6.3.4.14): H4K34_RS02550 (WP_210759268.1, 349 aa)
- AccD, Acetyl-CoA carboxylase beta subunit (COG0777; EC 6.4.1.2): H4K34_RS03230 (WP_210759395.1, 289 aa)
- FabD, Malonyl CoA-acyl carrier protein transacylase (COG0331; EC 2.3.1.39): H4K34_RS10925 (WP_210757458.1, 290 aa)
- FabH, 3-oxoacyl-[acyl-carrier-protein] synthase III (COG0332; EC 2.3.1.41;EC 2.3.1.180): H4K34_RS06715 (WP_210760054.1, 319 aa), H4K34_RS07730 (WP_210760245.1, 331 aa), H4K34_RS07980 (WP_210760294.1, 354 aa), H4K34_RS17275 (WP_210758633.1, 335 aa)
- FabG, 3-oxoacyl-[acyl-carrier-protein] reductase (COG1028; EC 1.1.1.100): H4K34_RS00190 (WP_210758818.1, 253 aa), H4K34_RS00825 (WP_210758941.1, 282 aa), H4K34_RS01060 (WP_210758988.1, 231 aa), H4K34_RS05350 (WP_210759793.1, 290 aa), H4K34_RS06710 (WP_210760053.1, 244 aa), H4K34_RS09050 (WP_210760499.1, 262 aa), H4K34_RS18030 (WP_210758771.1, 248 aa)
- FabA, 3-hydroxymyristoyl/3-hydroxydecanoyl-[acyl carrier protein] dehydratase (COG0764; EC 4.2.1.59): H4K34_RS05675 (WP_210759856.1, 466 aa)
- FabI, Enoyl-[acyl-carrier-protein] reductase (COG0623; EC 1.3.1.9): H4K34_RS00530 (WP_210758882.1, 271 aa)
- FabB, 3-oxoacyl-[acyl-carrier-protein] synthase (COG0304; EC 2.3.1.41): H4K34_RS08445 (WP_210760385.1, 416 aa)
- PaaJ, Acetyl-CoA acetyltransferase (COG0183; EC 2.3.1.9): H4K34_RS01330 (WP_210759041.1, 392 aa), H4K34_RS08035 (WP_210760304.1, 402 aa), H4K34_RS12815 (WP_210757781.1, 391 aa)
- FadB, 3-hydroxyacyl-CoA dehydrogenase (COG1250; EC 1.1.1.35): H4K34_RS08070 (WP_210760311.1, 384 aa), H4K34_RS12805 (WP_210757779.1, 801 aa), H4K34_RS17305 (WP_210758639.1, 295 aa)
- CaiD, Enoyl-CoA hydratase/carnithine racemase (COG1024; EC 4.2.1.17;EC 4.2.1.149): H4K34_RS07910 (WP_210760281.1, 256 aa), H4K34_RS08075 (WP_210760312.1, 259 aa), H4K34_RS08535 (WP_210760403.1, 257 aa), H4K34_RS12805 (WP_210757779.1, 801 aa)
- CaiA, Acyl-CoA dehydrogenase (COG1960; EC 1.3.99.-): H4K34_RS03075 (WP_246452187.1, 389 aa), H4K34_RS04415 (WP_210759614.1, 380 aa), H4K34_RS10405 (WP_210757358.1, 392 aa), H4K34_RS12845 (WP_210757787.1, 600 aa)
- AcpP, Acyl carrier protein (COG0236): H4K34_RS08450 (WP_210760386.1, 78 aa)
